Protein homeostasis > ubiquitin-proteasome system > membrane-associated protein degradation
Digitaria exilis, MapMan bin assignment (PLAZA 5.0)

Identifier: 19.2.4
Parent bin: Protein homeostasis > ubiquitin-proteasome system
Child terms with annotated genes: Protein homeostasis > ubiquitin-proteasome system > membrane-associated protein degradation > CDC48-NPL4-UFD1 chaperone complex (19); Protein homeostasis > ubiquitin-proteasome system > membrane-associated protein degradation > ER-associated protein degradation (ERAD) (43); Protein homeostasis > ubiquitin-proteasome system > membrane-associated protein degradation > chloroplast-associated protein degradation (CHLORAD) (4); Protein homeostasis > ubiquitin-proteasome system > membrane-associated protein degradation > lipid droplet-associated protein degradation (LDAD) (2); Protein homeostasis > ubiquitin-proteasome system > membrane-associated protein degradation > inner nuclear membrane-associated protein degradation (INMAD) (2)

Protein homeostasis > ubiquitin-proteasome system > membrane-associated protein degradation > CDC48-NPL4-UFD1 chaperone complex (19):
Dexi1A01G0006610 Dexi1B01G0006240 Dexi4A01G0000560 Dexi4A01G0021710 Dexi4B01G0000660 Dexi4B01G0020960 Dexi5A01G0006830 Dexi5A01G0016100 Dexi5B01G0007290 Dexi5B01G0016310 Dexi6B01G0011350 Dexi6B01G0013260 Dexi7A01G0016330 Dexi7B01G0016940 Dexi9A01G0022230 Dexi9A01G0046940 Dexi9A01G0047450 Dexi9B01G0021630 Dexi9B01G0046210

Protein homeostasis > ubiquitin-proteasome system > membrane-associated protein degradation > ER-associated protein degradation (ERAD) (43):
- Dexi1A01G0006450
- Dexi1A01G0008100
- Dexi1B01G0007810
- Dexi2A01G0002070
- Dexi2A01G0017180
- Dexi2A01G0027280
- Dexi2B01G0002040
- Dexi2B01G0016120
- Dexi3A01G0013640
- Dexi3A01G0021750
- Dexi3B01G0013900
- Dexi3B01G0022350
- Dexi4A01G0010760
- Dexi4A01G0012130
- Dexi4A01G0018700
- Dexi4B01G0011070
- Dexi4B01G0012230
- Dexi4B01G0018360
- Dexi5A01G0032020
- Dexi5B01G0032260
- Dexi6A01G0014100
- Dexi6A01G0015780
- Dexi6B01G0012420
- Dexi7A01G0010480
- Dexi7A01G0018240
- Dexi7B01G0011310
- Dexi7B01G0018860
- Dexi9A01G0000830
- Dexi9A01G0008980
- Dexi9A01G0030080
- Dexi9A01G0032130
- Dexi9A01G0040760
- Dexi9A01G0048060
- Dexi9A01G0048070
- Dexi9B01G0000750
- Dexi9B01G0008600
- Dexi9B01G0028970
- Dexi9B01G0030850
- Dexi9B01G0039870
- Dexi9B01G0047470
- Dexi9B01G0047480
- DexiUA01G0018860
- DexiUA01G0019640

Protein homeostasis > ubiquitin-proteasome system > membrane-associated protein degradation > chloroplast-associated protein degradation (CHLORAD) (4):
- Dexi3B01G0019870
- Dexi2A01G0035290
- Dexi3A01G0019340
- Dexi2B01G0034040

Protein homeostasis > ubiquitin-proteasome system > membrane-associated protein degradation > lipid droplet-associated protein degradation (LDAD) (2):
Dexi9A01G0031170, Dexi9B01G0030040

Protein homeostasis > ubiquitin-proteasome system > membrane-associated protein degradation > inner nuclear membrane-associated protein degradation (INMAD) (2):
Dexi4A01G0018290 Dexi4B01G0017890
